Tetrahydrofolate biosynthesis in Thermoactinomyces daqus

Class: Cofactor biosynthesis. Proteins placed by automatic annotation (unreviewed entries).

Sub-pathway: 2-amino-4-hydroxy-6-hydroxymethyl-7,8-dihydropteridine diphosphate from 7,8-dihydroneopterin triphosphate
Step 3 of 4: dihydroneopterin aldolase (EC 4.1.2.25). Genes: folB (H1164_05835, A0A7W1X9G7)
  7,8-dihydroneopterin = 6-hydroxymethyl-7,8-dihydropterin + glycolaldehyde [RHEA:10540]
Step 4 of 4: 2-amino-4-hydroxy-6-hydroxymethyldihydropteridine diphosphokinase (EC 2.7.6.3). Genes: folK (H1164_05830, A0A7W1X9B9)
  6-hydroxymethyl-7,8-dihydropterin + ATP = (7,8-dihydropterin-6-yl)methyl diphosphate + AMP + H(+) [RHEA:11412]

Sub-pathway: 7,8-dihydrofolate from 2-amino-4-hydroxy-6-hydroxymethyl-7,8-dihydropteridine diphosphate and 4-aminobenzoate
Step 1 of 2: dihydropteroate synthase (EC 2.5.1.15). Genes: folP (H1164_05840, A0A7W1X9F9)
  (7,8-dihydropterin-6-yl)methyl diphosphate + 4-aminobenzoate = 7,8-dihydropteroate + diphosphate [RHEA:19949]

Sub-pathway: 5,6,7,8-tetrahydrofolate from 7,8-dihydrofolate
Step 1 of 1: dihydrofolate reductase (EC 1.5.1.3). Genes: H1164_11185 (A0A7W1XB62)
  (6S)-5,6,7,8-tetrahydrofolate + NADP(+) = 7,8-dihydrofolate + NADPH + H(+) [RHEA:15009]
